CDP-diacylglycerol biosynthesis in Litoreibacter arenae DSM 19593

Class: Phospholipid metabolism. Proteins placed by automatic annotation (unreviewed entries).

Sub-pathway: CDP-diacylglycerol from sn-glycerol 3-phosphate
Step 1 of 3: glycerol-3-phosphate 1-O-acyltransferase (EC 2.3.1.15). Genes: thalar_00122 (S9QPK3)
  sn-glycerol 3-phosphate + an acyl-CoA = a 1-acyl-sn-glycero-3-phosphate + CoA [RHEA:15325]
Step 3 of 3: phosphatidate cytidylyltransferase (EC 2.7.7.41). Genes: thalar_01846 (S9RYI4)
  a 1,2-diacyl-sn-glycero-3-phosphate + CTP + H(+) = a CDP-1,2-diacyl-sn-glycerol + diphosphate [RHEA:16229]
